One subsystem of Path2Models BMID000000142730, a genome-scale metabolic model of Synergistetes bacterium SGP1: 5 reactions and 5 genes.
The model assigns no subsystems; reactions are grouped by the KEGG pathway of their KEGG reaction, so a group may be only a fragment of its pathway. Arrows are two-way because the pipeline did not curate directions.

reaction | equation | compartment | EC | gene rule | PMID
5,10-Methylenetetrahydrofolate:glycine hydroxymethyltransferase | (6R)-5,10-methylenetetrahydrofolate + H2O + glycine <=> L-serine + (6S)-5,6,7,8-tetrahydrofolate | intracellular | 2.1.2.1 | SY1_01910 or SY1_16250 | -
(5-Glutamyl)-peptide:amino-acid 5-glutamyltransferase | H2O + gamma-Glutamyl-beta-cyanoalanine <=> H(+) + 3-cyano-L-alaninate + L-glutamate | intracellular | 2.3.2.2 | SY1_05150 | -
gamma-Glutamyl-beta-aminopropiononitrile amidohydrolase | H2O + gamma-glutamyl-beta-aminopropiononitrile <=> ‚âàí‚â§-aminopropionitrile + L-glutamate | intracellular | 2.3.2.2 | SY1_05150 | -
L-Asparagine amidohydrolase | NH4(+) + L-aspartate(1-) <=> L-asparagine zwitterion + H2O | intracellular | 3.5.1.1, 3.5.1.38, 3.5.5.4 | SY1_22370 or SY1_21460 | -
L-aspartate:ammonia ligase (AMP-forming) | H(+) + diphosphate(3-) + AMP + L-asparagine zwitterion <=> NH4(+) + ATP + L-aspartate(1-) | intracellular | 6.3.1.1, 6.3.5.4 | SY1_21460 or SY1_22370 | -

Genes: SY1_22370, SY1_21460, SY1_01910, SY1_16250, SY1_05150

Subsystem: Cyanoamino acid metabolism